# Leishmaniasis - Leishmania major
KEGG pathway lma05140
Organism: Leishmania major (Eukaryotes > Protists > Euglenozoa > Kinetoplasts)
Genes are placed on KEGG's reference pathway by orthology. The organism may not use every step.
Class: Human Diseases > Infectious disease: parasitic

Leishmania is an intracellular protozoan parasite of macrophages that causes visceral, mucosal, and cutaneous diseases. The parasite is transmitted to humans by sandflies, where they survive and proliferate intracellularly by deactivating the macrophage. Successful infection of Leishmania is achieved by alteration of signaling events in the host cell, leading to enhanced production of the autoinhibitory molecules like TGF-beta and decreased induction of cytokines such as IL12 for protective immunity. Nitric oxide production is also inhibited. In addition, defective expression of major histocompatibility complex (MHC) genes silences subsequent T cell activation mediated by macrophages, resulting in abnormal immune responses.

Interactions and regulation (reference wiring, genes placed by orthology)
LMJF_08_1060 [CPB] group (LMJF_08_1060 [CPB], LMJF_08_1050 [CPB], LMJF_08_1010 [CPB], LMJF_08_1040 [CPB], LMJF_08_1020 [CPB], LMJF_08_1070 [CPB], LMJF_08_1080 [CPB], LMJF_08_1030 [CPB]) inhibits MPK11 group (MPK11, MPK4, MPK12, LMJF_30_2910 [ERK]).
N-Acylsphingosine indirectly inhibits MPK11 group.

Genes
LMJF_31_2000: GP63-like protein, leishmanolysin-like protein [K01404; EC 3.4.24.36]
GP63-1 (LMJF_10_0460): GP63, leishmanolysin [K01404; EC 3.4.24.36]
GP63-2 (LMJF_10_0465): GP63, leishmanolysin [K01404; EC 3.4.24.36]
GP63-3 (LMJF_10_0470): GP63, leishmanolysin [K01404; EC 3.4.24.36]
GP63-4 (LMJF_10_0480): GP63, leishmanolysin [K01404; EC 3.4.24.36]
LMJF_28_0570: putative major surface protease gp63 [K01404; EC 3.4.24.36]
MPK11 (LMJF_33_1380): putative mitogen activated protein kinase [K04371; EC 2.7.11.24]
MPK4 (LMJF_19_1440): putative mitogen activated protein kinase 4 [K04371; EC 2.7.11.24]
MPK12 (LMJF_30_0370): putative mitogen-activated protein kinase [K04371; EC 2.7.11.24]
LMJF_30_2910: putative mitogen-activated protein kinase [K04371; EC 2.7.11.24]
LMJF_08_1060: cathepsin L-like protease [K13537; EC 3.4.22.-]
LMJF_08_1050: cathepsin L-like protease [K13537; EC 3.4.22.-]
LMJF_08_1010: cathepsin L-like protease [K13537; EC 3.4.22.-]
LMJF_08_1040: cathepsin L-like protease [K13537; EC 3.4.22.-]
LMJF_08_1020: cathepsin L-like protease [K13537; EC 3.4.22.-]
LMJF_08_1070: cathepsin L-like protease [K13537; EC 3.4.22.-]
LMJF_08_1080: cathepsin L-like protease [K13537; EC 3.4.22.-]
LMJF_08_1030: cathepsin L-like protease [K13537; EC 3.4.22.-]
LMJF_17_0080: elongation factor 1-alpha [K03231]
LMJF_17_0081: elongation factor 1-alpha [K03231]
LMJF_17_0082: elongation factor 1-alpha [K03231]
LMJF_17_0083: elongation factor 1-alpha [K03231]
LMJF_17_0084: elongation factor 1-alpha [K03231]
LMJF_17_0085: elongation factor 1-alpha [K03231]
LMJF_17_0086: elongation factor 1-alpha [K03231]
